A KEGG organism pathway
Organism: Pseudochrobactrum algeriensis (Prokaryotes > Bacteria > Alphaproteobacteria > Pseudochrobactrum)
Derived from the reference map by orthology, which does not show that the pathway is active here.
Only part of this genome's gene assignments is listed here.

## Reaction sequence 1
1) L-Proline => (S)-1-Pyrroline-5-carboxylate. L-Proline + Quinone <=> (S)-1-Pyrroline-5-carboxylate + Hydroquinone (R01253, EC 1.5.5.2). Catalysed by RHH-type transcriptional regulator, proline utilization regulon repressor / proline dehydrogenase / delta 1-pyrroline-5-carboxylate dehydrogenase: putA (KHQ08_11150).
2) (S)-1-Pyrroline-5-carboxylate <=> L-Glutamate 5-semialdehyde. L-Glutamate 5-semialdehyde <=> (S)-1-Pyrroline-5-carboxylate + H2O (R03314). Non-enzymatic.
3) L-Glutamate 5-semialdehyde => L-Glutamate. L-Glutamate 5-semialdehyde + NADP+ + H2O <=> L-Glutamate + NADPH + H+ (R13148, EC 1.2.1.88). Catalysed by RHH-type transcriptional regulator, proline utilization regulon repressor / proline dehydrogenase / delta 1-pyrroline-5-carboxylate dehydrogenase: putA.

## Further reactions
Agmatine => Putrescine. Agmatine + H2O <=> Putrescine + Urea (R01157, EC 3.5.3.11). Catalysed by agmatinase: speB (KHQ08_07570).
N4-Acetylaminobutanal => 4-Acetamidobutanoate. N4-Acetylaminobutanal + NAD+ + H2O <=> 4-Acetamidobutanoate + NADH + H+ (R05050, EC 1.2.1.3). Catalysed by aldehyde dehydrogenase (NAD+): KHQ08_01795, KHQ08_01925, KHQ08_03480.
gamma-L-Glutamylputrescine => gamma-Glutamyl-gamma-aminobutyraldehyde. gamma-L-Glutamylputrescine + H2O + Oxygen <=> gamma-Glutamyl-gamma-aminobutyraldehyde + Ammonia + Hydrogen peroxide (R07415, EC 1.4.3.-). Catalysed by gamma-glutamylputrescine oxidase: KHQ08_04950.
L-Arginine => L-Ornithine. L-Arginine + H2O <=> L-Ornithine + Urea (R00551, EC 3.5.3.1). Catalysed by arginase: rocF (KHQ08_08130).
4-Aminobutyraldehyde => 4-Aminobutanoate. 4-Aminobutyraldehyde + NADP+ + H2O <=> 4-Aminobutanoate + NADPH + H+ (R01986, EC 1.2.1.3). Catalysed by aldehyde dehydrogenase (NAD+): KHQ08_01795, KHQ08_01925, KHQ08_03480.
4-Aminobutyraldehyde => 4-Aminobutanoate. 4-Aminobutyraldehyde + NAD+ + H2O <=> 4-Aminobutanoate + NADH + H+ (R02549, EC 1.2.1.3). Catalysed by aldehyde dehydrogenase (NAD+): KHQ08_01795, KHQ08_01925, KHQ08_03480.
N-Methylhydantoin <=> N-Carbamoylsarcosine. ATP + N-Methylhydantoin + 2 H2O <=> ADP + Orthophosphate + N-Carbamoylsarcosine (R03187, EC 3.5.2.14). Catalysed by N-methylhydantoinase B: KHQ08_00290.
L-Glutamate 5-semialdehyde => L-Glutamate. L-Glutamate 5-semialdehyde + NAD+ + H2O <=> L-Glutamate + NADH + H+ (R00245, EC 1.2.1.88). Catalysed by RHH-type transcriptional regulator, proline utilization regulon repressor / proline dehydrogenase / delta 1-pyrroline-5-carboxylate dehydrogenase: putA.
(S)-1-Pyrroline-5-carboxylate => L-Glutamate. (S)-1-Pyrroline-5-carboxylate + NAD+ + 2 H2O <=> L-Glutamate + NADH + H+ (R00707, EC 1.2.1.88). Catalysed by RHH-type transcriptional regulator, proline utilization regulon repressor / proline dehydrogenase / delta 1-pyrroline-5-carboxylate dehydrogenase: putA.
L-4-Hydroxyglutamate semialdehyde => L-erythro-4-Hydroxyglutamate. L-erythro-4-Hydroxyglutamate + NADH + H+ <=> L-4-Hydroxyglutamate semialdehyde + NAD+ + H2O (R05051, EC 1.2.1.88). Catalysed by RHH-type transcriptional regulator, proline utilization regulon repressor / proline dehydrogenase / delta 1-pyrroline-5-carboxylate dehydrogenase: putA.
L-erythro-4-Hydroxyglutamate => (4R)-4-Hydroxy-2-oxoglutarate. L-erythro-4-Hydroxyglutamate + 2-Oxoglutarate <=> (4R)-4-Hydroxy-2-oxoglutarate + L-Glutamate (R05052, EC 2.6.1.1). Catalysed by aspartate aminotransferase: KHQ08_00295, KHQ08_12105.
L-1-Pyrroline-3-hydroxy-5-carboxylate => L-erythro-4-Hydroxyglutamate. L-1-Pyrroline-3-hydroxy-5-carboxylate + NAD+ + 2 H2O <=> L-erythro-4-Hydroxyglutamate + NADH + H+ (R04444, EC 1.2.1.88). Catalysed by RHH-type transcriptional regulator, proline utilization regulon repressor / proline dehydrogenase / delta 1-pyrroline-5-carboxylate dehydrogenase: putA.
L-1-Pyrroline-3-hydroxy-5-carboxylate => L-erythro-4-Hydroxyglutamate. L-1-Pyrroline-3-hydroxy-5-carboxylate + NADP+ + 2 H2O <=> L-erythro-4-Hydroxyglutamate + NADPH + H+ (R04445, EC 1.2.1.88). Catalysed by RHH-type transcriptional regulator, proline utilization regulon repressor / proline dehydrogenase / delta 1-pyrroline-5-carboxylate dehydrogenase: putA.
Peptide => L-Proline. Peptide + H2O <=> L-Proline + Peptide (R00135, EC 3.4.11.5). Catalysed by proline iminopeptidase: pip (KHQ08_04860), pip (KHQ08_13595).

The pathway described above: Arginine and proline metabolism - Pseudochrobactrum algeriensis
KEGG pathway pscq00330
Class: Metabolism > Amino acid metabolism

## Modules complete in this genome
Polyamine biosynthesis, arginine => ornithine => putrescine (M00134)
Proline degradation, proline => glutamate (M00970)
